MapMan bin: Nucleotide metabolism > purines > ribonucleotide (RN) anabolism
Species: Saccharum spontaneum
Database: MapMan bin assignment (PLAZA 5.0)
Identifier: 6.1.1
Parent bin: Nucleotide metabolism > purines
Child terms with annotated genes: Nucleotide metabolism > purines > ribonucleotide (RN) anabolism > phosphoribosyldiphosphate 5-amidotransferase (5); Nucleotide metabolism > purines > ribonucleotide (RN) anabolism > adenylosuccinate synthase (6); Nucleotide metabolism > purines > ribonucleotide (RN) anabolism > glycinamide RN synthetase (GARS) (12); Nucleotide metabolism > purines > ribonucleotide (RN) anabolism > glycinamide RN transformylase (3); Nucleotide metabolism > purines > ribonucleotide (RN) anabolism > formylglycinamidine RN synthase (6); Nucleotide metabolism > purines > ribonucleotide (RN) anabolism > aminoimidazole RN synthase (7); Nucleotide metabolism > purines > ribonucleotide (RN) anabolism > aminoimidazole RN carboxylase (3); Nucleotide metabolism > purines > ribonucleotide (RN) anabolism > N-succinyl 5-aminoimidazole-4-carboxamide RN synthase (6); Nucleotide metabolism > purines > ribonucleotide (RN) anabolism > adenylosuccinate lyase (6); Nucleotide metabolism > purines > ribonucleotide (RN) anabolism > bifunctional 5-aminoimidazole-4-carboxamide RN transformylase and IMP cyclohydrolase (6)

Nucleotide metabolism > purines > ribonucleotide (RN) anabolism > phosphoribosyldiphosphate 5-amidotransferase (5):
Sspon.07G0000040-2C, Sspon.07G0000040-2P, Sspon.07G0000040-1A, Sspon.07G0000040-3D, Sspon.07G0000040-1P

Nucleotide metabolism > purines > ribonucleotide (RN) anabolism > adenylosuccinate synthase (6):
- Sspon.01G0004170-1A
- Sspon.01G0004170-3D
- Sspon.01G0046740-3D
- Sspon.01G0004170-2C
- Sspon.01G0046740-2C
- Sspon.01G0046740-1B

Nucleotide metabolism > purines > ribonucleotide (RN) anabolism > glycinamide RN synthetase (GARS) (12):
Sspon.05G0016780-1A, Sspon.05G0016780-1P, Sspon.05G0016780-2B, Sspon.05G0016780-3C, Sspon.05G0016780-4D, Sspon.07G0003130-1A, Sspon.07G0003130-2B, Sspon.07G0003130-3D, Sspon.07G0020330-1A, Sspon.07G0020330-2B, Sspon.07G0020330-3C, Sspon.07G0020330-4D

Nucleotide metabolism > purines > ribonucleotide (RN) anabolism > glycinamide RN transformylase (3):
Sspon.05G0011260-1A Sspon.05G0011260-3C Sspon.05G0011260-4D

Nucleotide metabolism > purines > ribonucleotide (RN) anabolism > formylglycinamidine RN synthase (6):
Sspon.01G0026980-1A, Sspon.05G0022050-1P, Sspon.05G0022050-1B, Sspon.01G0026970-1A, Sspon.05G0022050-2D, Sspon.01G0026970-2D

Nucleotide metabolism > purines > ribonucleotide (RN) anabolism > aminoimidazole RN synthase (7):
Sspon.07G0015670-4D, Sspon.07G0015670-3C, Sspon.07G0015670-1A, Sspon.07G0024870-2C, Sspon.07G0015670-2B, Sspon.07G0024870-1B, Sspon.07G0024870-3D

Nucleotide metabolism > purines > ribonucleotide (RN) anabolism > aminoimidazole RN carboxylase (3):
Sspon.03G0023320-4D, Sspon.03G0023320-3C, Sspon.03G0023320-1A

Nucleotide metabolism > purines > ribonucleotide (RN) anabolism > N-succinyl 5-aminoimidazole-4-carboxamide RN synthase (6):
Sspon.02G0012840-1A, Sspon.02G0012840-1P, Sspon.02G0012840-2B, Sspon.02G0012840-3C, Sspon.02G0012840-4D, Sspon.08G0030110-1D

Nucleotide metabolism > purines > ribonucleotide (RN) anabolism > adenylosuccinate lyase (6):
Sspon.01G0016620-1A, Sspon.01G0016620-1P, Sspon.01G0016620-2D, Sspon.01G0058170-1D, Sspon.04G0003690-1A, Sspon.04G0003690-2D

Nucleotide metabolism > purines > ribonucleotide (RN) anabolism > bifunctional 5-aminoimidazole-4-carboxamide RN transformylase and IMP cyclohydrolase (6):
- Sspon.05G0002620-1A
- Sspon.05G0002620-1P
- Sspon.05G0002620-2B
- Sspon.05G0002620-3D
- Sspon.06G0030140-1C
- Sspon.06G0030140-2D
